Organism: Allium sativum
Source: MapMan bin assignment (PLAZA 5.0)

Genes assigned to this bin (6):
Asa3G03969 Asa3G03970 Asa7G02100 Asa7G02101 Asa7G02102 Asa7G02253

MapMan bin: Protein biosynthesis > ribosome biogenesis > large ribosomal subunit (LSU) > LSU proteome > component RPL6
Identifier: 17.1.2.1.4
Parent bin: Protein biosynthesis > ribosome biogenesis > large ribosomal subunit (LSU) > LSU proteome
